Non-homologous end-joining - Gordonia jinghuaiqii
KEGG pathway gji03450
Organism: Gordonia jinghuaiqii (Prokaryotes > Bacteria > Actinomycetota > Gordonia)
Derived from the reference map by orthology, which does not show that the pathway is active here.
Class: Genetic Information Processing > Replication and repair

[Genes]
* H1R19_21680: Ku protein [K10979]
* H1R19_21685: ATP-dependent DNA ligase [K01971; EC 6.5.1.1]
